Organism: Chlamydomonas reinhardtii
Source: MapMan bin assignment (PLAZA 5.0)

Genes assigned to this bin (1):
- CHLRE_08g385850v5 (uncharacterized protein)

MapMan bin: Cell cycle organisation > cell cycle control > cyclin-dependent regulation > cyclin-dependent protein kinase complex > catalytic component CDKC
Identifier: 13.1.1.2.3
Parent bin: Cell cycle organisation > cell cycle control > cyclin-dependent regulation > cyclin-dependent protein kinase complex
